# Lysosome - Polyergus mexicanus
KEGG pathway pmec04142
Organism: Polyergus mexicanus (Eukaryotes > Animals > Insects > Hymenoptera)
The steps and any description are KEGG's general ones. This genome's genes are matched to them by orthology.
Class: Cellular Processes > Transport and catabolism

Lysosomes are membrane-delimited organelles in animal cells serving as the cell's main digestive compartment to which all sorts of macromolecules are delivered for degradation. They contain more than 40 hydrolases in an acidic environment (pH of about 5). After synthesis in the ER, lysosomal enzymes are decorated with mannose-6-phosphate residues, which are recognized by mannose-6-phosphate receptors in the trans-Golgi network. They are packaged into clathrin-coated vesicles and are transported to late endosomes. Substances for digestion are acquired by the lysosomes via a series of processes including endocytosis, phagocytosis, and autophagy.

## Genes
* Vha100-2 (138941305): (RefSeq) V-type proton ATPase 116 kDa subunit a 1 [K02154]
* Vha100-1 (138945257): (RefSeq) V-type proton ATPase 116 kDa subunit a 1 isoform X1 [K02154]
* Vhaac39-1 (138942285): (RefSeq) V-type proton ATPase subunit d [K02146]
* Vhasfd (138941485): (RefSeq) V-type proton ATPase subunit H isoform X1 [K02144]
* 138934467: uncharacterized protein [K03662]
* Vha16 (138938225): vacuolar H+ ATP synthase 16 kDa proteolipid subunit [K02155]
* 138937026: V-type proton ATPase 21 kDa proteolipid subunit c'' [K03661]
* Rbcn-3a (138935093): (RefSeq) dmX-like protein 2 isoform X1 [K24155]
* Rbcn-3b (138940011): (RefSeq) WD repeat-containing protein 7 [K24738]
* Mtd (138937648): (RefSeq) nuclear receptor coactivator 7 isoform X1 [K25442]
* 138932488: lysosomal aspartic protease-like [K01379; EC 3.4.23.5]
* 138932489: lysosomal aspartic protease-like [K01379; EC 3.4.23.5]
* 138932491: lysosomal aspartic protease-like [K01379; EC 3.4.23.5]
* 138932835: lysosomal aspartic protease-like [K01379; EC 3.4.23.5]
* Ctsl1 (138944127): (RefSeq) procathepsin L [K01365; EC 3.4.22.15]
* 138932645: cathepsin O [K01374; EC 3.4.22.42]
* 138936540: beta-galactosidase isoform X1 [K12309; EC 3.2.1.23]
* 138931630: lysosomal alpha-glucosidase [K12316; EC 3.2.1.20]
* 138937619: putative glucosylceramidase 4 [K01201; EC 3.2.1.45]
* 138938022: lysosomal acid glucosylceramidase-like [K01201; EC 3.2.1.45]
* 138936863: alpha-N-acetylgalactosaminidase [K01204; EC 3.2.1.49]
* Naglu (138940225): (RefSeq) alpha-N-acetylglucosaminidase isoform X1 [K01205; EC 3.2.1.50]
* 138934256: beta-glucuronidase isoform X1 [K01195; EC 3.2.1.31]
* Fuca (138942710): (RefSeq) alpha-L-fucosidase isoform X1 [K01206; EC 3.2.1.51]
* 138932499: beta-hexosaminidase subunit beta [K12373; EC 3.2.1.52]
* Hexo1 (138937488): (RefSeq) chitooligosaccharidolytic beta-N-acetylglucosaminidase [K12373; EC 3.2.1.52]
* Beta-man (138933478): (RefSeq) beta-mannosidase [K01192; EC 3.2.1.25]
* Lmanii (138937639): (RefSeq) lysosomal alpha-mannosidase isoform X1 [K12311; EC 3.2.1.24]
* 138942328: hyaluronidase-like [K01197; EC 3.2.1.35]
* 138932527: arylsulfatase B [K01135; EC 3.1.6.12]
* 138935413: LOW QUALITY PROTEIN: arylsulfatase B [K01135; EC 3.1.6.12]
* 138935537: arylsulfatase B [K01135; EC 3.1.6.12]
* 138935078: N-acetylglucosamine-6-sulfatase isoform X1 [K01137; EC 3.1.6.14]
* Ids (138944797): (RefSeq) iduronate 2-sulfatase [K01136; EC 3.1.6.13]
* Sgsh (138933752): (RefSeq) N-sulphoglucosamine sulphohydrolase [K01565; EC 3.10.1.1]
* 138931700: lipase 3-like [K01052; EC 3.1.1.13]
* 138932272: lipase 3-like isoform X1 [K01052; EC 3.1.1.13]
* 138932273: lipase 3-like [K01052; EC 3.1.1.13]
* 138932504: lipase 3-like [K01052; EC 3.1.1.13]
* 138933402: lipase 3 [K01052; EC 3.1.1.13]
* 138935994: lipase 3-like [K01052; EC 3.1.1.13]
* 138935995: lipase 3-like [K01052; EC 3.1.1.13]
* 138936446: uncharacterized protein [K01052; EC 3.1.1.13]
* 138939452: lipase 3 [K01052; EC 3.1.1.13]
* 138939787: lysosomal phospholipase A and acyltransferase [K06129; EC 3.1.1.5]
* Dnaseii (138933373): (RefSeq) plancitoxin-1 isoform X1 [K01158; EC 3.1.22.1]
* 138940685: lysosomal acid phosphatase-like [K14410; EC 3.1.3.2]
* 138940967: prostatic acid phosphatase [K14410; EC 3.1.3.2]
* 138939381: sphingomyelin phosphodiesterase [K12350; EC 3.1.4.12]
* 138939825: sphingomyelin phosphodiesterase isoform X1 [K12350; EC 3.1.4.12]
* 138936350: N(4)-(Beta-N-acetylglucosaminyl)-L-asparaginase- like [K01444; EC 3.5.1.26]
* Sap-r (138933072): (RefSeq) prosaposin [K12382]
* Ppt2 (138932402): (RefSeq) lysosomal thioesterase PPT2 homolog [K01074; EC 3.1.2.22]
* Ppt1 (138936112): (RefSeq) palmitoyl-protein thioesterase 1 [K01074; EC 3.1.2.22]
* 138932385: lysosome-associated membrane glycoprotein 1-like [K06528]
* 138932306: tetraspanin 6 isoform X1 [K06497]
* 138933734: CD63 antigen [K06497]
* 138933786: CD63 antigen-like [K06497]
* 138933787: CD63 antigen [K06497]
* 138938146: CD63 antigen-like [K06497]
* Npc1a (138932362): (RefSeq) NPC intracellular cholesterol transporter 1 isoform X1 [K12385]
* 138938191: NPC intracellular cholesterol transporter 1 homolog 1b [K12385]
* 138941540: NPC intracellular cholesterol transporter 1 isoform X1 [K12385]
* 138937630: NPC intracellular cholesterol transporter 2 homolog a [K13443]
* 138937631: NPC intracellular cholesterol transporter 2 homolog a-like [K13443]
* 138939808: MD-2-related lipid-recognition protein [K13443]
* Npc2b (138941192): (RefSeq) NPC intracellular cholesterol transporter 2 homolog a [K13443]
* 138945025: NPC intracellular cholesterol transporter 2 [K13443]
* 138933807: uncharacterized protein [K12386]
* Ctns (138934254): (RefSeq) cystinosin isoform X1 [K12386]
* 138937441: sialin [K12301]
* 138939059: putative inorganic phosphate cotransporter [K12301]
* 138939060: putative inorganic phosphate cotransporter isoform X1 [K12301]
* Mfs10 (138943841): (RefSeq) sialin isoform X1 [K12301]
* Mvl (138940966): (RefSeq) protein Malvolio isoform X1 [K21398]
* 138932202: battenin-like isoform X1 [K12389]
* Cln3 (138932346): (RefSeq) battenin [K12389]
* Cln7 (138935565): (RefSeq) major facilitator superfamily domain-containing protein 8 isoform X1 [K12307]
* 138933404: heparan-alpha-glucosaminide N-acetyltransferase isoform X1 [K10532; EC 2.3.1.78]
* 138933777: heparan-alpha-glucosaminide N-acetyltransferase [K10532; EC 2.3.1.78]
* 138939719: formylglycine-generating enzyme isoform X1 [K13444; EC 1.8.3.7]
* Gnptab (138933977): (RefSeq) N-acetylglucosamine-1-phosphotransferase subunits alpha/beta isoform X1 [K08239; EC 2.7.8.17]
* Lerp (138936517): (RefSeq) cation-independent mannose-6-phosphate receptor isoform X1 [K06564]
* 138936493: uncharacterized protein [K10089]
* Chc (138935723): (RefSeq) clathrin heavy chain [K04646]
* Ap-1gamma (138932319): (RefSeq) AP-1 complex subunit gamma-1 isoform X1 [K12391]
* Ap-1-2beta (138938593): (RefSeq) AP-1 complex subunit beta-1 isoform X1 [K12392]
* Ap-1mu (138937709): (RefSeq) AP-1 complex subunit mu-1 [K12393]
* Ap-1sigma (138936534): (RefSeq) AP-1 complex subunit sigma-2 isoform X1 [K12394]
* Garnet (138935001): (RefSeq) AP-3 complex subunit delta-1 isoform X1 [K12396]
* Rb (138939606): (RefSeq) AP-3 complex subunit beta-2 isoform X1 [K12397]
* Carmine (138935983): (RefSeq) AP-3 complex subunit mu-1 [K12398]
* Or (138932893): (RefSeq) AP-3 complex subunit sigma-1 [K12399]
* Gga (138932471): (RefSeq) ADP-ribosylation factor-binding protein GGA1 [K12404]
* 138941225: lipopolysaccharide-induced tumor necrosis factor-alpha factor homolog isoform X1 [K19363]
* 138945160: lipopolysaccharide-induced tumor necrosis factor-alpha factor homolog [K19363]
* 138938805: MTOR-associated protein MEAK7 [K27947]
* 138939478
